Organism: Saccharum spontaneum
Source: MapMan bin assignment (PLAZA 5.0)

Genes assigned to this bin (4):
Sspon.01G0009310-1A Sspon.01G0009310-1P Sspon.01G0009310-2B Sspon.01G0009310-3D

MapMan bin: Multi-process regulation > ppGpp (hyperphosphorylated guanylate) signalling > ppGpp hydrolase (RSH1)
Identifier: 27.13.3
Parent bin: Multi-process regulation > ppGpp (hyperphosphorylated guanylate) signalling
